Translation factors in Ciceribacter thiooxidans F43B

Genome GCF_014126615.1 (Alphaproteobacteria); 10 of 21 orthologous groups present.

- TufA, Translation elongation factor EF-Tu, a GTPase (COG0050): H4I97_RS09305 (WP_182304381.1, 391 aa)
- Pth, Peptidyl-tRNA hydrolase (COG0193; EC 3.1.1.29): H4I97_RS04575 (WP_182306750.1, 238 aa)
  an N-acyl-L-alpha-aminoacyl-tRNA + H2O = an N-acyl-L-amino acid + a tRNA + H(+)
- PrfA, Protein chain release factor RF1 (COG0216): H4I97_RS01015 (WP_182306128.1, 359 aa)
- Efp, Translation elongation factor P (EF-P)/translation initiation factor 5A (eIF-5A) (COG0231): H4I97_RS01650 (WP_182306234.1, 189 aa)
- Tsf, Translation elongation factor EF-Ts (COG0264): H4I97_RS08355 (WP_182307428.1, 308 aa)
- InfC, Translation initiation factor IF-3 (COG0290): H4I97_RS16225 (WP_244658797.1, 178 aa)
- FusA, Translation elongation factor EF-G, a GTPase (COG0480): H4I97_RS09310 (WP_182304382.1, 699 aa)
- InfB, Translation initiation factor IF-2, a GTPase (COG0532): H4I97_RS16930 (WP_182305771.1, 887 aa)
- PrfB, Protein chain release factor PrfB (COG1186): H4I97_RS09520 (WP_182304408.1, 376 aa), H4I97_RS17220 (WP_182305813.1, 144 aa)
- PrfC, Peptide chain release factor RF-3 (COG4108): H4I97_RS15730 (WP_182305568.1, 527 aa)
Not found in this genome: SUI1 (COG0023), InfA (COG0361), SUI2 (COG1093), GCD2 (COG1184), eRF1 (COG1503), GCD7 (COG1601), TIF6 (COG1976), EFB1 (COG2092), SelB (COG3276), TEF1 (COG5256), GCD11 (COG5257)
